Organism: Dickeya poaceiphila. Proteins placed by automatic annotation (unreviewed entries).

Member: anhydro-N-acetylmuramic acid kinase (EC 2.7.1.170). Genes: anmK (Dpoa569_0001612, A0A5B8HJ08)
  1,6-anhydro-N-acetyl-beta-muramate + ATP + H2O = N-acetyl-D-muramate 6-phosphate + ADP + H(+) [RHEA:24952]
Member: N-acetylmuramic acid 6-phosphate etherase (EC 4.2.1.126). Genes: murQ (Dpoa569_0000917, A0A5B8I561)
  N-acetyl-D-muramate 6-phosphate + H2O = N-acetyl-D-glucosamine 6-phosphate + (R)-lactate [RHEA:26410]

Pathway: 1,6-anhydro-N-acetylmuramate degradation (amino-sugar metabolism) in Dickeya poaceiphila.
